AMP biosynthesis via salvage pathway in Mycobacterium sinensis

Class: Purine metabolism. Proteins placed by automatic annotation (unreviewed entries).

Sub-pathway: AMP from ADP
Step 1 of 1: adenylate kinase (EC 2.7.4.3). Genes: adk (JDM601_3300, F5YXU6)
  AMP + ATP = 2 ADP [RHEA:12973]

Sub-pathway: AMP from adenine
Step 1 of 1: adenine phosphoribosyltransferase (EC 2.4.2.7). Genes: apt (JDM601_2371, F5YVF0)
  AMP + diphosphate = 5-phospho-alpha-D-ribose 1-diphosphate + adenine [RHEA:16609]
